Organism: Brachypodium distachyon
Source: MapMan bin assignment (PLAZA 5.0)

Genes assigned to this bin (2):
- LOC100834905 (fructose-bisphosphate aldolase 1, chloroplastic)
- LOC100836194 (fructose-bisphosphate aldolase, chloroplastic)

MapMan bin: Carbohydrate metabolism > plastidial glycolysis > fructose-1,6-bisphosphate aldolase
Identifier: 3.12.2
Parent bin: Carbohydrate metabolism > plastidial glycolysis
